# IL17A
Organism: Pan troglodytes

Receptors in cell-cell communication lists:
IL17RA: listed by ConnectomeDB2025; inferred from the human pair; PMID 18684971, 9367539
IL17RC: listed by ConnectomeDB2025; inferred from the human pair; PMID 18684971
IL17RD: listed by ConnectomeDB2025; inferred from the human pair; PMID 31175175